Oxidation of Branched-Chain Fatty Acids (SMP0087407, PW088426)

Organism: Drosophila melanogaster
Category: Metabolite Pathway / Metabolic
Propagated by homology from SMP0000030

Summary
In the majority of organisms, fatty acid degradation occurs mostly through the beta-oxidation cycle. In plants, this cycle only happens in the peroxisome, while in mammals this cycle happens in both the peroxisomes and mitochondria. Unfortunately, traditional fatty acid oxidation does not work for branched-chain fatty acids, or fatty acids that do not have an even number of carbons, like the fatty acid phytanic acid, found in animal milk. This acid can not be oxidized through beta-oxidation, as problems arise when water is added at the branched beta-carbon. To be able to oxidize this fatty acid, the carbon is oxidized by oxygen, which removes the initial carboxyl group, which shortens the chain. Now lacking a methyl group, this chain can be beta-oxidized. Now moving to the mitochondria, there are four reactions that occur, and are repeated for each molecule of the fatty acid. Each time the cycle of these reactions is completed, the chain is relieved of two carbons, which are oxidized and are taken away by NADH and FADH2, energy carriers that collect the carbons energy. After beta-oxidation in the cycle of reactions, an acetyl-CoA unit is released and is recycled into the cycle of reactions in the mitochondria, until the chain is fully broken down into acetyl-CoA, and can enter the TCA cycle. Once in the TCA cycle, it is converted to NADH and FADH2, which in turn help move along mitochondrial ATP production. Acetyl-CoA also helps produce ketone bodies that are further converted to energy in the heart and the brain.

Proteins
LD40177p (Hacl, Q7K3B7); Choline O-acetyltransferase (ChAT, Q9VE41); Peroxin 13 (Pex13, Q7JRD4); Very long-chain-fatty-acid--CoA ligase bubblegum (bgm, Q8MT84); Peroxin 14 (Pex14, Q9VPB8); Aldehyde dehydrogenase (Aldh, A9J7N9); Multidrug resistance protein homolog 65 (Mdr65, Q9VRW3); CG2316, isoform A (Abcd1, Q7JUN3); Congested-like trachea protein (colt, O01396)

Metabolites
2-Hydroxyphytanoyl-CoA; 4,8 Dimethylnonanoyl carnitine; 4,8-Dimethylnonanoyl-CoA; Acetyl-CoA; Adenosine diphosphate; Adenosine triphosphate; Carbon dioxide; Coenzyme A; Formyl-CoA; L-Acetylcarnitine; L-Carnitine; Oxoglutaric acid; Oxygen; Phytanic acid; Phytanoyl-CoA; Pristanal; Pristanic acid; Pristanoyl-CoA; Propionyl-CoA; Propionylcarnitine; Pyrophosphate; Succinic acid

Steps
1. Pristanic acid + Coenzyme A + Adenosine triphosphate => Pristanoyl-CoA + Pyrophosphate + Adenosine diphosphate; enzyme: Very long-chain-fatty-acid--CoA ligase bubblegum (bgm); EC 6.2.1.3; in Peroxisome Membrane
2. Transport: Pristanoyl-CoA [Cytoplasm] => Pristanoyl-CoA [Peroxisome]; transporter: Peroxisomal membrane protein (Pex14, Pex13)
3. Propionyl-CoA [Mitochondrion] + L-Carnitine [Peroxisome] <=> Coenzyme A [Peroxisome] + Propionylcarnitine [Peroxisome]; enzyme: Choline O-acetyltransferase (ChAT) in Peroxisome; EC 2.3.1.7
4. Transport: Propionylcarnitine [Peroxisome] => Propionylcarnitine [Cytosol]; transporter: Peroxisomal membrane protein (Pex14, Pex13)
5. Transport: Propionylcarnitine [Mitochondrial Intermembrane Space] => Propionylcarnitine [Mitochondrial Matrix]; transporter: Congested-like trachea protein (colt)
6. L-Carnitine [Peroxisome] + 4,8-Dimethylnonanoyl-CoA [Mitochondrion] <=> Coenzyme A [Peroxisome] + 4,8 Dimethylnonanoyl carnitine [Mitochondrion]; enzyme: Choline O-acetyltransferase (ChAT) in Mitochondrion
7. Transport: 4,8 Dimethylnonanoyl carnitine [Peroxisome] => 4,8 Dimethylnonanoyl carnitine [Cytosol]; transporter: Peroxisomal membrane protein (Pex14, Pex13)
8. Transport: 4,8 Dimethylnonanoyl carnitine [Mitochondrial Intermembrane Space] => 4,8 Dimethylnonanoyl carnitine [Mitochondrial Matrix]; transporter: Congested-like trachea protein (colt)
9. L-Carnitine [Peroxisome] + Acetyl-CoA [Peroxisome] <=> Coenzyme A [Peroxisome] + L-Acetylcarnitine [Mitochondrion]; enzyme: Choline O-acetyltransferase (ChAT) in Peroxisome; EC 2.3.1.7
10. Transport: L-Acetylcarnitine [Peroxisome] => L-Acetylcarnitine [Cytosol]; transporter: Peroxisomal membrane protein (Pex14, Pex13)
11. Transport: L-Acetylcarnitine [Cytosol] => L-Acetylcarnitine [Mitochondrial Matrix]; transporter: Congested-like trachea protein (colt)
12. Phytanic acid + Coenzyme A + Adenosine triphosphate => Pyrophosphate + Adenosine diphosphate + Phytanoyl-CoA; enzyme: Very long-chain-fatty-acid--CoA ligase bubblegum (bgm); EC 6.2.1.3; in Peroxisome Membrane
13. Transport: Phytanoyl-CoA [Peroxisome] => Phytanoyl-CoA [Cytosol]; transporter: ATP-binding cassette sub-family D (Mdr65, Abcd1)
14. Oxygen + Oxoglutaric acid + Phytanoyl-CoA => Succinic acid + Carbon dioxide + 2-Hydroxyphytanoyl-CoA; EC 1.14.11.18; in Peroxisome
15. 2-Hydroxyphytanoyl-CoA => Pristanal + Formyl-CoA; enzyme: 2-hydroxyacyl-CoA lyase 1 (Hacl); EC 4.1.-.-; in Peroxisome
16. Coenzyme A + Pristanal => Pristanoyl-CoA; enzyme: Aldehyde dehydrogenase, mitochondrial (Aldh); EC 1.2.1.3; in Mitochondrion

Linked pathways
Beta Oxidation via 4,8-Dimethylnonanoyl-CoA, Acetyl-CoA; Beta Oxidation via Acetyl-CoA, Pristanoyl-CoA; Beta Oxidation via Pristanoyl-CoA, 4,8-Dimethylnonanoyl-CoA; Beta Oxidation via Propionyl-CoA, Pristanoyl-CoA

References
PMID 10731132, PMID 12537572, PMID 12537569, PMID 18070084, PMID 12537568, PMID 3086876, PMID 2123874, PMID 1717651